Pathway: Bacterial secretion system - Planococcus koreensis
KEGG pathway pkw03070
Organism: Planococcus koreensis (Prokaryotes > Bacteria > Bacilli > Planococcus)
Genes are placed on KEGG's reference pathway by orthology. The organism may not use every step.
Only part of this genome's gene assignments is listed here.
Class: Environmental Information Processing > Membrane transport

Gram-negative bacteria secrete a wide range of proteins whose functions include biogenesis of organelles, such as pilli and flagella, nutrient acquisition, virulence, and efflux of drugs and other toxins. Six distinct secretion systems have been shown to mediate protein export through the inner and outer membranes of Gram-negative bacteria. These pathways are highly conserved throughout the Gram-negative bacterial species. In Gram-positive bacteria, secreted proteins are commonly translocated across the single membrane by the Sec pathway or the two-arginine (Tat) pathway.

Genes:
  secG (ACM1PH_16685): preprotein translocase subunit SecG [K03075]
